Organism: Solanum lycopersicum
Source: TomatoCyc table of 20230103 (computationally predicted pathway/genome database)

Steps:
1. adenosine + ATP => H+ + AMP + ADP (EC 2.7.1.20)
   enzyme: adenosine kinase, encoded by Solyc09g007940.3, Solyc10g086190.3

Genes (2): Solyc09g007940, Solyc10g086190

This is the pathway adenine and adenosine salvage VI

Identifier: PWY-6619
Pathway class: Adenine and Adenosine Salvage
Evidence in the reference record: computational

Summary (from the reference record of this pathway):
Adenosine nucleotides can be synthesized de novo. In that route AMP (AMP) is synthesized via inosine-5'-phosphate (IMP) and adenylo-succinate, which is converted to AMP by the action of adenylosuccinate lyase (see adenosine nucleotides de novo biosynthesis). Note that the free base adenine or the ribonucleoside adenosine are not produced via the de novo pathway. Many organisms can also recycle adenosine nucleotides by a combination of degradation and salvage pathways. The degradation pathways are responsible for the conversion of the nucleotides to the nucleoside (adenosine) and free base form (adenine), and further degradation to compounds that can be catabolized to basic building blocks (for example, see adenosine nucleotides degradation II). However, both adenosine and adenine can be salvaged by certain enzymes, and be converted back to nucleotide form. The enzyme adenosine kinase (EC 2.7.1.20) can phosphorylate adenosine directly to the mono-nucleotide AMP. The enzyme has been described in bacteria, yeast, plants and animals [PMID 5092557, 8577746, 11115893, 16511094, 17869216, 19329636]. Other routes from adenosine to AMP involve two steps, and are described in adenine and adenosine salvage I and adenine and adenosine salvage II. Either of these routes enables the organism to salvage the degradation products of adenosine nucleotides, and recycle them back to nucleotide form.
